Organism: Manihot esculenta
Source: MapMan bin assignment (MapMan store resource 540)

Genes assigned to this bin (3):
- LOC110601721 (DNA repair protein RAD5B)
- LOC110612879 (DNA repair protein RAD5A)
- LOC110622869 (putative SWI/SNF-related matrix-associated actin-dependent regulator of chromatin subfamily A member 3-like 1)

MapMan bin: Chromatin organisation > nucleosome remodeling > other chromatin remodeling activities > Rad5/16-like group > chromatin remodeling factor (Rad5)
Identifier: 12.4.8.3.1
Parent bin: Chromatin organisation > nucleosome remodeling > other chromatin remodeling activities > Rad5/16-like group
